GMP biosynthesis in Petrotoga halophila DSM 16923

Class: Purine metabolism. Proteins placed by automatic annotation (unreviewed entries).

Sub-pathway: GMP from XMP (L-Gln route)
Step 1 of 1: GMP synthase (glutamine-hydrolyzing) (EC 6.3.5.2). Genes: guaA (AA81_00315, A0A2S5EKM5)
  XMP + L-glutamine + ATP + H2O = GMP + L-glutamate + AMP + diphosphate + 2 H(+) [RHEA:11680]
